# Alanine, aspartate and glutamate metabolism - Microcella alkaliphila
KEGG pathway malk00250
Organism: Microcella alkaliphila (Prokaryotes > Bacteria > Actinomycetota > Microcella)
The steps and any description are KEGG's general ones. This genome's genes are matched to them by orthology.
Class: Metabolism > Amino acid metabolism

GABA (gamma-Aminobutyrate) shunt (module M00027, partly present)
Step 1: L-Glutamate => 4-Aminobutanoate. Reaction R00261. No gene is listed for this step.
Step 2: 4-Aminobutanoate <=> Succinate semialdehyde. 4-Aminobutanoate + 2-Oxoglutarate <=> Succinate semialdehyde + L-Glutamate (R01648, EC 2.6.1.19). Catalysed by 4-aminobutyrate aminotransferase / (S)-3-amino-2-methylpropionate transaminase / 5-aminovalerate transaminase: gabT (MalAC0309_0991).
Step 3: Succinate semialdehyde => Succinate. Succinate semialdehyde + NAD+ + H2O <=> Succinate + NADH + H+ (R00713, EC 1.2.1.16). Catalysed by succinate-semialdehyde dehydrogenase / glutarate-semialdehyde dehydrogenase: MalAC0309_0992, MalAC0309_1255. Alternatively: Succinate semialdehyde + NADP+ + H2O <=> Succinate + NADPH + H+ (R00714, EC 1.2.1.16, 1.2.1.79). Catalysed by succinate-semialdehyde dehydrogenase / glutarate-semialdehyde dehydrogenase: MalAC0309_0992, MalAC0309_1255.

Further reactions
- L-Glutamate <=> Ammonia + 2-Oxoglutarate. L-Glutamate + NADP+ + H2O <=> 2-Oxoglutarate + Ammonia + NADPH + H+ (R00248, EC 1.4.1.13, 1.4.1.4). Catalysed by glutamate dehydrogenase (NADP+): MalAC0309_1220; glutamate synthase (NADPH) large chain: gltB (MalAC0309_1435); glutamate synthase (NADPH) small chain: gltD (MalAC0309_1436).
- L-Glutamine + 2-Oxoglutarate => L-Glutamate. 2 L-Glutamate + NADP+ <=> L-Glutamine + 2-Oxoglutarate + NADPH + H+ (R00114, EC 1.4.1.13). Catalysed by glutamate synthase (NADPH) large chain: gltB; glutamate synthase (NADPH) small chain: gltD.
- L-Glutamate => L-Glutamine. ATP + L-Glutamate + Ammonia <=> ADP + Orthophosphate + L-Glutamine (R00253, EC 6.3.1.2). Catalysed by glutamine synthetase: MalAC0309_1575, MalAC0309_1577, MalAC0309_2149.
- L-Glutamine => Ammonia + L-Glutamate. L-Glutamine + H2O <=> L-Glutamate + Ammonia (R00256, EC 3.5.1.2, 6.3.5.5). Catalysed by glutaminase: MalAC0309_2663; carbamoyl-phosphate synthase large subunit: MalAC0309_1413; carbamoyl-phosphate synthase small subunit: MalAC0309_1412; phosphoribosylformylglycinamidine synthase subunit PurQ / glutaminase: purQ (MalAC0309_0037).
- L-Glutamine => Carbamoyl phosphate. 2 ATP + L-Glutamine + HCO3- + H2O <=> 2 ADP + Orthophosphate + L-Glutamate + Carbamoyl phosphate (R00575, EC 6.3.5.5). Catalysed by carbamoyl-phosphate synthase large subunit: MalAC0309_1413; carbamoyl-phosphate synthase small subunit: MalAC0309_1412.
- L-Glutamine => D-Glucosamine 6-phosphate. L-Glutamine + D-Fructose 6-phosphate <=> L-Glutamate + D-Glucosamine 6-phosphate (R00768, EC 2.6.1.16). Catalysed by glutamine---fructose-6-phosphate transaminase (isomerizing): MalAC0309_0527.
- L-Glutamine => 5-Phosphoribosylamine. 5-Phosphoribosylamine + Diphosphate + L-Glutamate <=> L-Glutamine + 5-Phospho-alpha-D-ribose 1-diphosphate + H2O (R01072, EC 2.4.2.14). Catalysed by amidophosphoribosyltransferase: purF (MalAC0309_0028).
- (S)-1-Pyrroline-5-carboxylate <=> L-Glutamate. (S)-1-Pyrroline-5-carboxylate + NAD+ + 2 H2O <=> L-Glutamate + NADH + H+ (R00707, EC 1.2.1.88). Catalysed by RHH-type transcriptional regulator, proline utilization regulon repressor / proline dehydrogenase / delta 1-pyrroline-5-carboxylate dehydrogenase: MalAC0309_0293.
- (S)-1-Pyrroline-5-carboxylate <=> L-Glutamate. (S)-1-Pyrroline-5-carboxylate + NADP+ + 2 H2O <=> L-Glutamate + NADPH + H+ (R00708, EC 1.2.1.88). Catalysed by RHH-type transcriptional regulator, proline utilization regulon repressor / proline dehydrogenase / delta 1-pyrroline-5-carboxylate dehydrogenase: MalAC0309_0293.
- Pyruvate => L-Alanine. L-Alanine + NAD+ + H2O <=> Pyruvate + Ammonia + NADH + H+ (R00396, EC 1.4.1.1). Catalysed by alanine dehydrogenase: ald (MalAC0309_1824).
- L-Aspartate <=> Oxaloacetate. L-Aspartate + 2-Oxoglutarate <=> Oxaloacetate + L-Glutamate (R00355, EC 2.6.1.1). Catalysed by aspartate aminotransferase: aspC (MalAC0309_2565).
- L-Aspartate => Oxaloacetate. L-Aspartate + H2O + Oxygen <=> Oxaloacetate + Ammonia + Hydrogen peroxide (R00357, EC 1.4.3.16). Catalysed by L-aspartate oxidase: MalAC0309_1689.
- L-Aspartate => Fumarate. L-Aspartate <=> Fumarate + Ammonia (R00490, EC 4.3.1.1). Catalysed by aspartate ammonia-lyase: aspA (MalAC0309_1068).
- L-Aspartate => N6-(1,2-Dicarboxyethyl)-AMP. GTP + IMP + L-Aspartate <=> GDP + Orthophosphate + N6-(1,2-Dicarboxyethyl)-AMP (R01135, EC 6.3.4.4). Catalysed by adenylosuccinate synthase: MalAC0309_0065.
- N6-(1,2-Dicarboxyethyl)-AMP => Fumarate. N6-(1,2-Dicarboxyethyl)-AMP <=> Fumarate + AMP (R01083, EC 4.3.2.2). Catalysed by adenylosuccinate lyase: purB (MalAC0309_0165).
- L-Aspartate => N-Carbamoyl-L-aspartate. Carbamoyl phosphate + L-Aspartate <=> Orthophosphate + N-Carbamoyl-L-aspartate (R01397, EC 2.1.3.2). Catalysed by aspartate carbamoyltransferase catalytic subunit: pyrB (MalAC0309_1409).
- L-Aspartate => N-(L-Arginino)succinate. ATP + L-Citrulline + L-Aspartate <=> AMP + Diphosphate + N-(L-Arginino)succinate (R01954, EC 6.3.4.5). Catalysed by argininosuccinate synthase: MalAC0309_1241.
- N-(L-Arginino)succinate => Fumarate. N-(L-Arginino)succinate <=> Fumarate + L-Arginine (R01086, EC 4.3.2.1). Catalysed by argininosuccinate lyase: MalAC0309_1147.

Compounds on the reference map, across all species
Ammonia; Pyruvate; L-Glutamate; 2-Oxoglutarate; Oxaloacetate; L-Alanine; Succinate; L-Aspartate; L-Glutamine; Fumarate; L-Asparagine; Citrate; Carbamoyl phosphate; Succinate semialdehyde; 4-Aminobutanoate; D-Glucosamine 6-phosphate; D-Aspartate; N-Carbamoyl-L-aspartate; 2-Oxoglutaramate; N-Acetyl-L-aspartate; 2-Oxosuccinamate; 5-Phosphoribosylamine; N-(L-Arginino)succinate; N6-(1,2-Dicarboxyethyl)-AMP; (S)-1-Pyrroline-5-carboxylate; N-Acetylaspartylglutamate; beta-Citryl-L-glutamate; N-Acetylaspartylglutamylglutamate

Related pathways
- Glycolysis / Gluconeogenesis; Citrate cycle (TCA cycle); Arginine biosynthesis; Purine metabolism; Pyrimidine metabolism; Glycine, serine and threonine metabolism; Monobactam biosynthesis; Lysine biosynthesis; Arginine and proline metabolism; Histidine metabolism; beta-Alanine metabolism; Cyanoamino acid metabolism; D-Amino acid metabolism; Glutathione metabolism; Amino sugar and nucleotide sugar metabolism; Pyruvate metabolism; Glyoxylate and dicarboxylate metabolism; Butanoate metabolism; C5-Branched dibasic acid metabolism; Nicotinate and nicotinamide metabolism; Pantothenate and CoA biosynthesis; Porphyrin metabolism; Nitrogen metabolism
